Organism: Mus musculus (translated from human by orthology)

Regulation collected from pathway and interaction resources:
- Ar (Androgen receptor) regulates transcription of [this gene product] [HTRIdb; PMID 20610535]
- E2f4 (Transcription factor E2F4) regulates transcription of [this gene product] [HTRIdb; PMID 17531812]
- Binding partners, no direction known: Gm38119 [HuRI, IntAct; PMID 27107012, 32296183]; Lce1a1 [HuRI, IntAct; PMID 27107012, 32296183]; Lce1a2 [HuRI, IntAct; PMID 27107012, 32296183]; Lce1b [HuRI, IntAct; PMID 27107012, 32296183]; Lce1c [HuRI, IntAct; PMID 27107012, 32296183]; Lce1d [HuRI, IntAct; PMID 27107012, 32296183]; Lce1e [HuRI, IntAct; PMID 27107012, 32296183]; Lce1f [HuRI, IntAct; PMID 27107012, 32296183]; Lce1g [HuRI, IntAct; PMID 27107012, 32296183]; Lce1i [HuRI, IntAct; PMID 27107012, 32296183]; Lce1k [HuRI, IntAct; PMID 27107012, 32296183]; Lce1l [HuRI, IntAct; PMID 27107012, 32296183]; Lce3a [HuRI, IntAct; PMID 32296183]; Lce3b [HuRI, IntAct; PMID 32296183]; Lce3c [HuRI, IntAct; PMID 32296183]; Lce3d [HuRI, IntAct; PMID 32296183]; Lce3e [HuRI, IntAct; PMID 32296183]; Lce3f [HuRI, IntAct; PMID 32296183]; Otx1 [HuRI, IntAct; PMID 27107012, 32296183]; Prkab2 [HuRI, IntAct; PMID 27107012, 32296183]; Tns2 [HuRI, IntAct; PMID 27107012, 32296183]

Target: Krtap1-5
Identifier: A2A590